Organism: Saccharomycodes ludwigii. Proteins placed by automatic annotation (unreviewed entries).

Member: tRNA (guanine(46)-N(7))-methyltransferase (EC 2.1.1.33). Genes: TRM8 (SCODWIG_01767, A0A376B5M8)
  guanosine(46) in tRNA + S-adenosyl-L-methionine = N(7)-methylguanosine(46) in tRNA + S-adenosyl-L-homocysteine [RHEA:42708]
Other members. Genes: SCODWIG_03328 (A0A376BAA1)

Pathway: N(7)-methylguanine-tRNA biosynthesis (trna modification) in Saccharomycodes ludwigii.
